Gphn
Organism: Rattus norvegicus (translated from human by orthology)
Identifier: Q03555
Protein name: Gephyrin

Regulation collected from pathway and interaction resources:
1. Phosphorylation at Ser281 by Mapk3 [PhosphoSite]; Mapk1 [PhosphoSite]
2. Phosphorylation at Ser283 by Gsk3b [PhosphoSite, REACH, SIGNOR, Sparser; PMID 22615685, 23408424, 25294987, 25386117, 29379879, 30627085, 31080408]; Cdk5 [PhosphoSite, REACH, RLIMS-P, Sparser; PMID 22778260, 25093719, 25294987, 31080408, 33878252]; Gsk3b [PhosphoSite, SIGNOR; PMID 23408424]; Cdk1 [PhosphoSite, RLIMS-P; PMID 22778260]